Protein glycosylation in Crotalus adamanteus

Class: Protein modification. Proteins placed by automatic annotation (unreviewed entries).

Member: alpha-1,3-mannosyl-glycoprotein 2-beta-N-acetylglucosaminyltransferase (EC 2.4.1.101). Genes: J3S955
  N(4)-(alpha-D-Man-(1->3)-[alpha-D-Man-(1->3)-[alpha-D-Man-(1->6)]-alpha-D-Man-(1->6)]-beta-D-Man-(1->4)-beta-D-GlcNAc-(1->4)-beta-D-GlcNAc)-L-asparaginyl-[protein] (N-glucan mannose isomer 5A1,2) + UDP-N-acetyl-alpha-D-glucosamine = N(4)-{beta-D-GlcNAc-(1->2)-alpha-D-Man-(1->3)-[alpha-D-Man-(1->3)-[alpha-D-Man-(1->6)]-alpha-D-Man-(1->6)]-beta-D-Man-(1->4)-beta-D-GlcNAc-(1->4)-beta-D-GlcNAc}-L-asparaginyl-[protein] + UDP + H(+) [RHEA:11456]
Member: alpha-1,6-mannosyl-glycoprotein 2-beta-N-acetylglucosaminyltransferase (EC 2.4.1.143). Genes: J3SCS0
  an N(4)-{beta-D-GlcNAc-(1->2)-alpha-D-Man-(1->3)-[alpha-D-Man-(1->6)]-beta-D-Man-(1->4)-beta-D-GlcNAc-(1->4)-beta-D-GlcNAc}-L-asparaginyl-[protein] + UDP-N-acetyl-alpha-D-glucosamine = N(4)-{beta-D-GlcNAc-(1->2)-alpha-D-Man-(1->3)-[beta-D-GlcNAc-(1->2)-alpha-D-Man-(1->6)]-beta-D-Man-(1->4)-beta-D-GlcNAc-(1->4)-beta-D-GlcNAc}-L-asparaginyl-[protein] + UDP + H(+) [RHEA:12941]
Member: glycoprotein 6-alpha-L-fucosyltransferase (EC 2.4.1.68). Genes: J3RZI8
  N(4)-{beta-D-GlcNAc-(1->2)-alpha-D-Man-(1->3)-[beta-D-GlcNAc-(1->2)-alpha-D-Man-(1->6)]-beta-D-Man-(1->4)-beta-D-GlcNAc-(1->4)-beta-D-GlcNAc}-L-asparaginyl-[protein] + GDP-beta-L-fucose = an N(4)-{beta-D-GlcNAc-(1->2)-alpha-D-Man-(1->3)-[beta-D-GlcNAc-(1->2)-alpha-D-Man-(1->6)]-beta-D-Man-(1->4)-beta-D-GlcNAc-(1->4)-[alpha-L-Fuc-(1->6)]-beta-D-GlcNAc}-L-asparaginyl-[protein] + GDP + H(+) [RHEA:12985]
Member: UDP-N-acetylglucosamine--dolichyl-phosphate N-acetylglucosaminephosphotransferase (EC 2.7.8.15). Genes: J3SCD4
  a di-trans,poly-cis-dolichyl phosphate + UDP-N-acetyl-alpha-D-glucosamine = an N-acetyl-alpha-D-glucosaminyl-diphospho-di-trans,poly-cis-dolichol + UMP [RHEA:13289]
Member: dolichyldiphosphatase (EC 3.6.1.43). Genes: J3SCX4, A0A0F7Z8N6
  a di-trans,poly-cis-dolichyl diphosphate + H2O = a di-trans,poly-cis-dolichyl phosphate + phosphate + H(+) [RHEA:14385]
Member: N-acetylgalactosaminide beta-1,3-galactosyltransferase (EC 2.4.1.122). Genes: J3RZJ2, A0A0F7Z9E8
  an N-acetyl-alpha-D-galactosaminyl derivative + UDP-alpha-D-galactose = a beta-D-galactosyl-(1->3)-N-acetyl-alpha-D-galactosaminyl derivative + UDP + H(+) [RHEA:15621]
Member: alpha-1,6-mannosyl-glycoprotein 6-beta-N-acetylglucosaminyltransferase (EC 2.4.1.155). Genes: J3S5C7
  N(4)-{beta-D-GlcNAc-(1->2)-[beta-D-GlcNAc-(1->4)]-alpha-D-Man-(1->3)-[beta-D-GlcNAc-(1->2)-alpha-D-Man-(1->6)]-beta-D-Man-(1->4)-beta-D-GlcNAc-(1->4)-beta-D-GlcNAc}-L-asparaginyl-[protein] + UDP-N-acetyl-alpha-D-glucosamine = N(4)-{beta-D-GlcNAc-(1->2)-[beta-D-GlcNAc-(1->4)]-alpha-D-Man-(1->3)-[beta-D-GlcNAc-(1->2)-[beta-D-GlcNAc-(1->6)]-alpha-D-Man-(1->6)]-beta-D-Man-(1->4)-beta-D-GlcNAc-(1->4)-beta-D-GlcNAc}-L-asparaginyl-[protein] + UDP + H(+) [RHEA:16921]
Member: dolichyl-phosphate-mannose--protein mannosyltransferase (EC 2.4.1.109). Genes: J3S4M3
  a di-trans,poly-cis-dolichyl beta-D-mannosyl phosphate + L-seryl-[protein] = 3-O-(alpha-D-mannosyl)-L-seryl-[protein] + a di-trans,poly-cis-dolichyl phosphate + H(+) [RHEA:17377]
  a di-trans,poly-cis-dolichyl beta-D-mannosyl phosphate + L-threonyl-[protein] = 3-O-(alpha-D-mannosyl)-L-threonyl-[protein] + a di-trans,poly-cis-dolichyl phosphate + H(+) [RHEA:53396]
Member: N-acetyllactosamine synthase (EC 2.4.1.90). Genes: J3SCC8
  N-acetyl-D-glucosamine + UDP-alpha-D-galactose = beta-D-galactosyl-(1->4)-N-acetyl-D-glucosamine + UDP + H(+) [RHEA:17745]
Member: dolichyl-phosphate beta-D-mannosyltransferase (EC 2.4.1.83). Genes: J3S919
  a di-trans,poly-cis-dolichyl phosphate + GDP-alpha-D-mannose = a di-trans,poly-cis-dolichyl beta-D-mannosyl phosphate + GDP [RHEA:21184]
Member: dolichyl-diphosphooligosaccharide--protein glycotransferase (EC 2.4.99.18). Genes: J3SDD0, J3SFC6
  a di-trans,poly-cis-dolichyl diphosphooligosaccharide + L-asparaginyl-[protein] = N(4)-(oligosaccharide-(1->4)-N-acetyl-beta-D-glucosaminyl-(1->4)-N-acetyl-beta-D-glucosaminyl)-L-asparaginyl-[protein] + a di-trans,poly-cis-dolichyl diphosphate + H(+) [RHEA:22980]
Member: dolichyl-P-Man:Man5GlcNAc2-PP-dolichol alpha-1,3-mannosyltransferase (EC 2.4.1.258). Genes: A0A0F7Z8Z1
  an alpha-D-Man-(1->2)-alpha-D-Man-(1->2)-alpha-D-Man-(1->3)-[alpha-D-Man-(1->6)]-beta-D-Man-(1->4)-beta-D-GlcNAc-(1->4)-alpha-D-GlcNAc-diphospho-di-trans,poly-cis-dolichol + a di-trans,poly-cis-dolichyl beta-D-mannosyl phosphate = an alpha-D-Man-(1->2)-alpha-D-Man-(1->2)-alpha-D-Man-(1->3)-[alpha-D-Man-(1->3)-alpha-D-Man-(1->6)]-beta-D-Man-(1->4)-beta-D-GlcNAc-(1->4)-alpha-D-GlcNAc-diphospho-di-trans,poly-cis-dolichol + a di-trans,poly-cis-dolichyl phosphate + H(+) [RHEA:29527]
Member: dolichyl-P-Glc:Man9GlcNAc2-PP-dolichol alpha-1,3-glucosyltransferase (EC 2.4.1.267). Genes: A0A0F7Z8Z6
  an alpha-D-Man-(1->2)-alpha-D-Man-(1->2)-alpha-D-Man-(1->3)-[alpha-D-Man-(1->2)-alpha-D-Man-(1->3)-[alpha-D-Man-(1->2)-alpha-D-Man-(1->6)]-alpha-D-Man-(1->6)]-beta-D-Man-(1->4)-beta-D-GlcNAc-(1->4)-alpha-D-GlcNAc-diphospho-di-trans,poly-cis-dolichol + a di-trans,poly-cis-dolichyl beta-D-glucosyl phosphate = an alpha-D-Glc-(1->3)-alpha-D-Man-(1->2)-alpha-D-Man-(1->2)-alpha-D-Man-(1->3)-[alpha-D-Man-(1->2)-alpha-D-Man-(1->3)-[alpha-D-Man-(1->2)-alpha-D-Man-(1->6)]-alpha-D-Man-(1->6)]-beta-D-Man-(1->4)-beta-D-GlcNAc-(1->4)-alpha-D-GlcNAc-diphospho-di-trans,poly-cis-dolichol + a di-trans,poly-cis-dolichyl phosphate + H(+) [RHEA:30635]
Member: protein O-mannose beta-1,4-N-acetylglucosaminyltransferase (EC 2.4.1.312). Genes: A0A0F7ZDU5
  3-O-(alpha-D-mannosyl)-L-threonyl-[protein] + UDP-N-acetyl-alpha-D-glucosamine = 3-O-(N-acetyl-beta-D-glucosaminyl-(1->4)-alpha-D-mannosyl)-L-threonyl-[protein] + UDP + H(+) [RHEA:37663]
Member: polypeptide N-acetylgalactosaminyltransferase (EC 2.4.1.41). Genes: J3S9A5, J3SFH9, A0A0F7Z7U7
  L-threonyl-[protein] + UDP-N-acetyl-alpha-D-galactosamine = a 3-O-[N-acetyl-alpha-D-galactosaminyl]-L-threonyl-[protein] + UDP + H(+) [RHEA:52424]
  L-seryl-[protein] + UDP-N-acetyl-alpha-D-galactosamine = a 3-O-[N-acetyl-alpha-D-galactosaminyl]-L-seryl-[protein] + UDP + H(+) [RHEA:23956]
Member: ditrans,polycis-polyprenyl diphosphate synthase [(2E,6E)-farnesyl diphosphate specific] (EC 2.5.1.87). Genes: J3S0D4
  n isopentenyl diphosphate + (2E,6E)-farnesyl diphosphate = a di-trans,poly-cis-polyprenyl diphosphate + n diphosphate [RHEA:53008]
Member. Genes: J3SBR1
  3-O-(alpha-D-mannosyl)-L-threonyl-[protein] + UDP-N-acetyl-alpha-D-glucosamine = 3-O-(N-acetyl-beta-D-glucosaminyl-(1->2)-alpha-D-mannosyl)-L-threonyl-[protein] + UDP + H(+) [RHEA:54128]
Member. Genes: A0A0F7Z232
  N(4)-(alpha-D-Man-(1->2)-alpha-D-Man-(1->2)-alpha-D-Man-(1->3)-[alpha-D-Man-(1->2)-alpha-D-Man-(1->3)-[alpha-D-Man-(1->2)-alpha-D-Man-(1->6)]-alpha-D-Man-(1->6)]-beta-D-Man-(1->4)-beta-D-GlcNAc-(1->4)-beta-D-GlcNAc)-L-asparaginyl-[protein] (N-glucan mannose isomer 9A1,2,3B1,2,3) + UDP-alpha-D-glucose = N(4)-(alpha-D-Glc-(1->3)-alpha-D-Man-(1->2)-alpha-D-Man-(1->2)-alpha-D-Man-(1->3)-[alpha-D-Man-(1->2)-alpha-D-Man-(1->3)-[alpha-D-Man-(1->2)-alpha-D-Man-(1->6)]-alpha-D-Man-(1->6)]-beta-D-Man-(1->4)-beta-D-GlcNAc-(1->4)-beta-D-GlcNAc)-L-asparaginyl-[protein] + UDP + H(+) [RHEA:61304]
Other members. Genes: J3RZ06, J3RZ45, J3RZL3, J3S0G1, J3S485, J3S4Q9, J3S5C3, J3S8H8, J3S8P3, J3S929, J3SE94, J3SEF3, J3SEF9, A0A0F7Z4B5, A0A0F7Z8U7, A0A0F7ZAK2, A0A0F7ZB32, A0A0F7ZD62, A0A0F7ZE39
